Organism: Cladophialophora carrionii. Proteins placed by automatic annotation (unreviewed entries).

Sub-pathway: all-trans-phytoene from geranylgeranyl diphosphate
Step 1 of 1: 15-cis-phytoene synthase (EC 2.5.1.32); lycopene beta-cyclase (EC 5.5.1.19). Genes: CLCR_09779 (A0A1C1CZA7)
  2 (2E,6E,10E)-geranylgeranyl diphosphate = 15-cis-phytoene + 2 diphosphate [RHEA:34475]
  gamma-carotene = all-trans-beta-carotene [RHEA:32239]
  all-trans-lycopene = gamma-carotene [RHEA:32219]

Pathway: phytoene biosynthesis (carotenoid biosynthesis) in Cladophialophora carrionii.
